A KEGG organism pathway
Organism: Panicum hallii (Hall's panicgrass) (Eukaryotes > Plants > Monocots > Grass family)
Derived from the reference map by orthology, which does not show that the pathway is active here.

## Reactions
- Lactosylceramide => Globotriaosylceramide. UDP-D-galactose + Lactosylceramide <=> UDP + Globotriaosylceramide (R05960, EC 2.4.1.228). Catalysed by lactosylceramide 4-alpha-galactosyltransferase: 112899501.
- Globotriaosylceramide => Lactosylceramide. H2O + Globotriaosylceramide <=> D-Galactose + Lactosylceramide (R05961, EC 3.2.1.22). Catalysed by alpha-galactosidase: 112874737, 112875340, 112880181, 112880952, 112881715.
- Globoside => Globotriaosylceramide. H2O + Globoside <=> N-Acetyl-D-galactosamine + Globotriaosylceramide (R05963, EC 3.2.1.52). Catalysed by hexosaminidase: 112873998, 112882894, 112885080, 112887679, 112895115.
- Globoside => IV4-alpha-Gal-Gb4Cer. UDP-D-galactose + Globoside <=> UDP + IV4-alpha-Gal-Gb4Cer (R11376, EC 2.4.1.228). Catalysed by lactosylceramide 4-alpha-galactosyltransferase: 112899501.
- NORint => NOR2 antigen. UDP-D-galactose + NORint <=> UDP + NOR2 antigen (R11377, EC 2.4.1.228). Catalysed by lactosylceramide 4-alpha-galactosyltransferase: 112899501.

Name of this pathway: Glycosphingolipid biosynthesis - globo and isoglobo series - Panicum hallii (Hall's panicgrass)
KEGG pathway phai00603
Class: Metabolism > Glycan biosynthesis and metabolism
